Organism: Manihot esculenta
Source: MapMan bin assignment (MapMan store resource 540)

Protein kinase component (1):
LOC110605523

Kinase component (4):
- LOC110612579 (BRASSINOSTEROID INSENSITIVE 1-associated receptor kinase 1)
- LOC110606818 (somatic embryogenesis receptor kinase 2)
- LOC110609725 (somatic embryogenesis receptor kinase 1)
- LOC110628076 (somatic embryogenesis receptor kinase 2)

Dynamically associated protein kinase (5):
LOC110609078, LOC110619402, LOC110622774, LOC110624410, LOC110624479

MapMan bin: External stimuli response > pathogen > pattern-triggered immunity (PTI) network > bacterial elicitor response > FLS2-BAK1 flagellin receptor complex
Identifier: 26.9.1.1.1
Parent bin: External stimuli response > pathogen > pattern-triggered immunity (PTI) network > bacterial elicitor response
Child terms with annotated genes: External stimuli response > pathogen > pattern-triggered immunity (PTI) network > bacterial elicitor response > FLS2-BAK1 flagellin receptor complex > flagellin receptor protein kinase component (FLS2) (1); External stimuli response > pathogen > pattern-triggered immunity (PTI) network > bacterial elicitor response > FLS2-BAK1 flagellin receptor complex > co-receptor kinase component (BAK1) (4); External stimuli response > pathogen > pattern-triggered immunity (PTI) network > bacterial elicitor response > FLS2-BAK1 flagellin receptor complex > dynamically associated protein kinase (BIK1) (5)
